Pathway: Mismatch repair - Paenibacillus lautus
KEGG pathway plw03430
Organism: Paenibacillus lautus (Prokaryotes > Bacteria > Bacilli > Paenibacillus)
The steps and any description are KEGG's general ones. This genome's genes are matched to them by orthology.
Class: Genetic Information Processing > Replication and repair

DNA mismatch repair (MMR) is a highly conserved biological pathway that plays a key role in maintaining genomic stability. MMR corrects DNA mismatches generated during DNA replication, thereby preventing mutations from becoming permanent in dividing cells. MMR also suppresses homologous recombination and was recently shown to play a role in DNA damage signaling. Defects in MMR are associated with genome-wide instability, predisposition to certain types of cancer including HNPCC, resistance to certain chemotherapeutic agents, and abnormalities in meiosis and sterility in mammalian systems. The Escherichia coli MMR pathway has been extensively studied and is well characterized. In E. coli, the mismatch-activated MutS-MutL-ATP complex licenses MutH to incise the nearest unmethylated GATC sequence. UvrD and an exonuclease generate a gap. This gap is filled by pol III and DNA ligase. The GATC sites are then methylated by Dam. Several human MMR proteins have been identified based on their homology to E. coli MMR proteins. These include human homologs of MutS and MutL. Although E. coli MutS and MutL proteins are homodimers, human MutS and MutL homologs are heterodimers. The role of hemimethylated dGATC sites as a signal for strand discrimination is not conserved from E. coli to human. Human MMR is presumed to be nick-directed in vivo, and is thought to discriminate daughter and template strands using a strand-specific nick.

Genes:
- mutS (D5F53_17900): DNA mismatch repair protein MutS [K03555]
- D5F53_04370: endonuclease MutS2 [K07456]
- D5F53_18170: DNA mismatch repair protein MutS [K07456]
- mutL (D5F53_17895): DNA mismatch repair endonuclease MutL [K03572]
- pcrA (D5F53_00870): DNA helicase PcrA [K03657; EC 5.6.2.4]
- D5F53_06430: helicase [K03657; EC 5.6.2.4]
- D5F53_08870: helicase [K03657; EC 5.6.2.4]
- D5F53_12760: helicase [K03657; EC 5.6.2.4]
- D5F53_21735: DNA helicase UvrD [K03657; EC 5.6.2.4]
- D5F53_24525: ATP-dependent DNA helicase PcrA [K03657; EC 5.6.2.4]
- D5F53_26615: DNA helicase UvrD [K03657; EC 5.6.2.4]
- D5F53_19115: exodeoxyribonuclease VII large subunit [K03601; EC 3.1.11.6]
- xseB (D5F53_19110): exodeoxyribonuclease VII small subunit [K03602; EC 3.1.11.6]
- recJ (D5F53_21790): single-stranded-DNA-specific exonuclease RecJ [K07462; EC 3.1.-.-]
- ssb (D5F53_29370): single-stranded DNA-binding protein [K03111]
- ssb (D5F53_30075): single-stranded DNA-binding protein [K03111]
- D5F53_05225: DNA polymerase III subunit alpha [K02337; EC 2.7.7.7]
- D5F53_09510: PolC-type DNA polymerase III [K03763; EC 2.7.7.7]
- dnaN (D5F53_29945): DNA polymerase III subunit beta [K02338; EC 2.7.7.7]
- dnaX (D5F53_28960): DNA polymerase III subunit gamma/tau [K02343; EC 2.7.7.7]
- holA (D5F53_21010): DNA polymerase III subunit delta [K02340; EC 2.7.7.7]
- holB (D5F53_29855): DNA polymerase III subunit delta' [K02341; EC 2.7.7.7]
- D5F53_07220: 3'-5' exonuclease [K02342; EC 2.7.7.7]
- ligA (D5F53_00875): NAD-dependent DNA ligase LigA [K01972; EC 6.5.1.2]
- D5F53_32600: DNA adenine methylase [K06223; EC 2.1.1.72]
